Organism: Brassica oleracea
Source: MapMan bin assignment (PLAZA 5.0)

Genes assigned to this bin (3):
- BolC4t22624H
- BolC4t28116H
- BolC9t60165H

MapMan bin: External stimuli response > light > red/far red light > PHY-A translocation regulator (FHY1/FHL)
Identifier: 26.1.1.2
Parent bin: External stimuli response > light > red/far red light
